Pathway: D-Amino acid metabolism - Candidatus Megaera endosymbiont of Mesostigma viride
KEGG pathway menm00470
Organism: Candidatus Megaera endosymbiont of Mesostigma viride (Prokaryotes > Bacteria > Alphaproteobacteria > Megaera)
Genes are placed on KEGG's reference pathway by orthology. The organism may not use every step.
Class: Metabolism > Metabolism of other amino acids

[Reactions]
- L-Alanine <=> D-Alanine (R00401, EC 5.1.1.1). Catalysed by alanine racemase: LF888_01060.
- D-Alanine => D-Alanyl-D-alanine. ATP + 2 D-Alanine <=> ADP + Orthophosphate + D-Alanyl-D-alanine (R01150, EC 6.3.2.4). Catalysed by D-alanine-D-alanine ligase: LF888_01400.
- D-Glutamate => UDP-N-acetylmuramoyl-L-alanyl-D-glutamate. ATP + UDP-N-acetylmuramoyl-L-alanine + D-Glutamate <=> ADP + Orthophosphate + UDP-N-acetylmuramoyl-L-alanyl-D-glutamate (R02783, EC 6.3.2.9). Catalysed by UDP-N-acetylmuramoylalanine--D-glutamate ligase: murD (LF888_02690).
- LL-2,6-Diaminoheptanedioate <=> meso-2,6-Diaminoheptanedioate (R02735, EC 5.1.1.7). Catalysed by diaminopimelate epimerase: dapF (LF888_04095).
